A KEGG organism pathway
Organism: Mucilaginibacter ginkgonis (Prokaryotes > Bacteria > Bacteroidota > Mucilaginibacter)
Projected from a reference pathway through KEGG orthologs, so not all of it need apply to this organism.

[Reaction sequence 1]
Step 1: Phosphatidate => CDP-diacylglycerol. CTP + Phosphatidate <=> Diphosphate + CDP-diacylglycerol (R01799, EC 2.7.7.41). Catalysed by phosphatidate cytidylyltransferase: GO620_015320.
Step 2: CDP-diacylglycerol => Phosphatidylserine. CDP-diacylglycerol + L-Serine <=> CMP + Phosphatidylserine (R01800, EC 2.7.8.8). Catalysed by CDP-diacylglycerol---serine O-phosphatidyltransferase: GO620_004460.
Step 3: Phosphatidylserine => Phosphatidylethanolamine. Phosphatidylserine <=> Phosphatidylethanolamine + CO2 (R02055, EC 4.1.1.65). Catalysed by phosphatidylserine decarboxylase: GO620_015325.

[Further reactions]
  sn-Glycerol 3-phosphate <=> Glycerone phosphate. sn-Glycerol 3-phosphate + NAD+ <=> Glycerone phosphate + NADH + H+ (R00842, EC 1.1.1.94). Catalysed by glycerol-3-phosphate dehydrogenase (NAD(P)+): GO620_017020.
  1-Acyl-sn-glycerol 3-phosphate => Phosphatidate. Phosphatidate + CoA <=> 1-Acyl-sn-glycerol 3-phosphate + Acyl-CoA (R02241, EC 2.3.1.51). Catalysed by 1-acyl-sn-glycerol-3-phosphate acyltransferase: GO620_009145, GO620_016070.
  sn-Glycerol 3-phosphate <=> Glycerone phosphate. sn-Glycerol 3-phosphate + NADP+ <=> Glycerone phosphate + NADPH + H+ (R00844, EC 1.1.1.94). Catalysed by glycerol-3-phosphate dehydrogenase (NAD(P)+): GO620_017020.
  sn-Glycerol 3-phosphate => 1-Acyl-sn-glycerol 3-phosphate. Acyl phosphate + sn-Glycerol 3-phosphate <=> 1-Acyl-sn-glycerol 3-phosphate + Orthophosphate (R12241, EC 2.3.1.275). Catalysed by acyl phosphate:glycerol-3-phosphate acyltransferase: plsY (GO620_009645).
  Phosphatidylglycerophosphate => Phosphatidylglycerol. Phosphatidylglycerophosphate + H2O <=> Phosphatidylglycerol + Orthophosphate (R02029, EC 3.1.3.27). Catalysed by phosphatidylglycerophosphatase A: GO620_015230.

This pathway is Glycerophospholipid metabolism - Mucilaginibacter ginkgonis.
KEGG pathway mgik00564
Class: Metabolism > Lipid metabolism

[Modules complete in this genome]
  Phosphatidylethanolamine (PE) biosynthesis, PA => PS => PE (M00093)
